LPS lipid A biosynthesis in Candidatus Methylomirabilis limnetica

Class: Bacterial outer membrane biogenesis. Proteins placed by automatic annotation (unreviewed entries).

Member: UDP-N-acetylglucosamine diphosphorylase (EC 2.7.7.23); glucosamine-1-phosphate N-acetyltransferase (EC 2.3.1.157). Genes: glmU (CLG94_04125, A0A2T4TZK0)
  N-acetyl-alpha-D-glucosamine 1-phosphate + UTP + H(+) = UDP-N-acetyl-alpha-D-glucosamine + diphosphate [RHEA:13509]
  alpha-D-glucosamine 1-phosphate + acetyl-CoA = N-acetyl-alpha-D-glucosamine 1-phosphate + CoA + H(+) [RHEA:13725]
Member: UDP-3-O-(3-hydroxymyristoyl)glucosamine N-acyltransferase (EC 2.3.1.191). Genes: lpxD (CLG94_06755, A0A2T4TY32)
  a UDP-3-O-[(3R)-3-hydroxyacyl]-alpha-D-glucosamine + a (3R)-hydroxyacyl-[ACP] = a UDP-2-N,3-O-bis[(3R)-3-hydroxyacyl]-alpha-D-glucosamine + holo-[ACP] + H(+) [RHEA:53836]
Member: lipid-A-disaccharide synthase (EC 2.4.1.182). Genes: lpxB (CLG94_06780, A0A2T4TXZ5)
  a lipid X + a UDP-2-N,3-O-bis[(3R)-3-hydroxyacyl]-alpha-D-glucosamine = a lipid A disaccharide + UDP + H(+) [RHEA:67828]
